Organism: Ruegeria meonggei. Proteins placed by automatic annotation (unreviewed entries).

Sub-pathway: 2-oxobutanoate from L-threonine
Step 1 of 1: threonine ammonia-lyase (EC 4.3.1.19). Genes: ilvA (RUM8411_01961, A0A1X6Z8A4)
  L-threonine = 2-oxobutanoate + NH4(+) [RHEA:22108]

Sub-pathway: 2-oxobutanoate from pyruvate
Step 1 of 3: (R)-citramalate synthase (EC 2.3.3.21). Genes: leuA_1 (RUM8411_00046, A0A1X6Y5Y7)
  pyruvate + acetyl-CoA + H2O = (3R)-citramalate + CoA + H(+) [RHEA:19045]

Sub-pathway: L-isoleucine from 2-oxobutanoate
Step 1 of 4: acetolactate synthase (EC 2.2.1.6). Genes: ilvB_1 (RUM8411_00279, A0A1X6Y7A5), ilvH (RUM8411_00280, A0A1X6Y9W2)
  2 pyruvate + H(+) = (2S)-2-acetolactate + CO2 [RHEA:25249]
Step 2 of 4: ketol-acid reductoisomerase (NADP(+)) (EC 1.1.1.86); ketol-acid reductoisomerase [NAD(P)(+)] (EC 1.1.1.383). Genes: ilvC (RUM8411_01214, A0A1X6YT13)
  (2R)-2,3-dihydroxy-3-methylbutanoate + NADP(+) = (2S)-2-acetolactate + NADPH + H(+) [RHEA:22068]
  (2R,3R)-2,3-dihydroxy-3-methylpentanoate + NADP(+) = (S)-2-ethyl-2-hydroxy-3-oxobutanoate + NADPH + H(+) [RHEA:13493]
Step 3 of 4: dihydroxy-acid dehydratase (EC 4.2.1.9). Genes: ilvD (RUM8411_03016, A0A1X6ZUH6)
  (2R,3R)-2,3-dihydroxy-3-methylpentanoate = (S)-3-methyl-2-oxopentanoate + H2O [RHEA:27694]
  (2R)-2,3-dihydroxy-3-methylbutanoate = 3-methyl-2-oxobutanoate + H2O [RHEA:24809]
Step 4 of 4: branched-chain-amino-acid transaminase (EC 2.6.1.42). Genes: ilvE_2 (RUM8411_02061, A0A1X6Z9N3)
  L-isoleucine + 2-oxoglutarate = (S)-3-methyl-2-oxopentanoate + L-glutamate [RHEA:24801]
  L-valine + 2-oxoglutarate = 3-methyl-2-oxobutanoate + L-glutamate [RHEA:24813]
  L-leucine + 2-oxoglutarate = 4-methyl-2-oxopentanoate + L-glutamate [RHEA:18321]

Pathway: L-isoleucine biosynthesis (amino-acid biosynthesis) in Ruegeria meonggei.
